A KEGG organism pathway
Organism: Enterobacter pseudoroggenkampii (Prokaryotes > Bacteria > Enterobacteria > Enterobacter)
The steps and any description are KEGG's general ones. This genome's genes are matched to them by orthology.

[Reaction sequence 1]
(1) UDP-N-acetyl-alpha-D-glucosamine => UDP-3-O-(3-hydroxytetradecanoyl)-N-acetylglucosamine. (3R)-3-Hydroxytetradecanoyl-[acyl-carrier protein] + UDP-N-acetyl-alpha-D-glucosamine <=> Acyl-carrier protein + UDP-3-O-(3-hydroxytetradecanoyl)-N-acetylglucosamine (R04567, EC 2.3.1.129). Catalysed by UDP-N-acetylglucosamine acyltransferase: lpxA (QVH39_04035).
(2) UDP-3-O-(3-hydroxytetradecanoyl)-N-acetylglucosamine => UDP-3-O-(3-hydroxytetradecanoyl)-D-glucosamine. UDP-3-O-(3-hydroxytetradecanoyl)-N-acetylglucosamine + H2O <=> UDP-3-O-(3-hydroxytetradecanoyl)-D-glucosamine + Acetate (R04587, EC 3.5.1.108). Catalysed by UDP-3-O-[3-hydroxymyristoyl] N-acetylglucosamine deacetylase: lpxC (QVH39_03590).
(3) UDP-3-O-(3-hydroxytetradecanoyl)-D-glucosamine => UDP-2,3-bis(3-hydroxytetradecanoyl)glucosamine. UDP-3-O-(3-hydroxytetradecanoyl)-D-glucosamine + (3R)-3-Hydroxytetradecanoyl-[acyl-carrier protein] <=> UDP-2,3-bis(3-hydroxytetradecanoyl)glucosamine + Acyl-carrier protein (R04550, EC 2.3.1.191). Catalysed by UDP-3-O-[3-hydroxymyristoyl] glucosamine N-acyltransferase: lpxD (QVH39_04025).
(4) UDP-2,3-bis(3-hydroxytetradecanoyl)glucosamine => Lipid X. UDP-2,3-bis(3-hydroxytetradecanoyl)glucosamine + H2O <=> UMP + Lipid X (R04549, EC 3.6.1.54). Catalysed by UDP-2,3-diacylglucosamine hydrolase: lpxH (QVH39_05245).
(5) UDP-2,3-bis(3-hydroxytetradecanoyl)glucosamine + Lipid X => Lipid A disaccharide. UDP-2,3-bis(3-hydroxytetradecanoyl)glucosamine + Lipid X <=> UDP + Lipid A disaccharide (R04606, EC 2.4.1.182). Catalysed by lipid-A-disaccharide synthase: lpxB (QVH39_04040).
(6) Lipid A disaccharide => 2,3,2'3'-Tetrakis(3-hydroxytetradecanoyl)-D-glucosaminyl-1,6-beta-D-glucosamine 1,4'-bisphosphate. ATP + Lipid A disaccharide <=> ADP + 2,3,2'3'-Tetrakis(3-hydroxytetradecanoyl)-D-glucosaminyl-1,6-beta-D-glucosamine 1,4'-bisphosphate (R04657, EC 2.7.1.130). Catalysed by tetraacyldisaccharide 4'-kinase: lpxK (QVH39_07525).
(7) 2,3,2'3'-Tetrakis(3-hydroxytetradecanoyl)-D-glucosaminyl-1,6-beta-D-glucosamine 1,4'-bisphosphate => 3-Deoxy-D-manno-octulosonyl-lipid IV(A). 2,3,2'3'-Tetrakis(3-hydroxytetradecanoyl)-D-glucosaminyl-1,6-beta-D-glucosamine 1,4'-bisphosphate + CMP-3-deoxy-D-manno-octulosonate <=> 3-Deoxy-D-manno-octulosonyl-lipid IV(A) + CMP (R04658, EC 2.4.99.12). Catalysed by 3-deoxy-D-manno-octulosonic-acid transferase: waaA (QVH39_00515).
(8) 3-Deoxy-D-manno-octulosonyl-lipid IV(A) => KDO2-lipid IVA. 3-Deoxy-D-manno-octulosonyl-lipid IV(A) + CMP-3-deoxy-D-manno-octulosonate <=> KDO2-lipid IVA + CMP (R05074, EC 2.4.99.13). Catalysed by 3-deoxy-D-manno-octulosonic-acid transferase: waaA.
(9) KDO2-lipid IVA => Lauroyl-KDO2-lipid IV(A). Dodecanoyl-[acyl-carrier protein] + KDO2-lipid IVA <=> Lauroyl-KDO2-lipid IV(A) + Acyl-carrier protein (R05146, EC 2.3.1.241). Catalysed by Kdo2-lipid IVA lauroyltransferase/acyltransferase: QVH39_08520, QVH39_12325.
(10) Lauroyl-KDO2-lipid IV(A) => KDO2-lipid A. Tetradecanoyl-[acp] + Lauroyl-KDO2-lipid IV(A) <=> KDO2-lipid A + Acyl-carrier protein (R05075, EC 2.3.1.243). Catalysed by lauroyl-Kdo2-lipid IVA myristoyltransferase: lpxM (QVH39_14315).

[Further reactions]
- 1-Dephospho-KDO2-lipid A => 1-PEtN-KDO2-lipid A. Phosphatidylethanolamine + 1-Dephospho-KDO2-lipid A <=> Diacylglycerol + 1-PEtN-KDO2-lipid A (R12202, EC 2.7.8.43). Catalysed by lipid A ethanolaminephosphotransferase: eptA (QVH39_09785).
- Undecaprenyl phosphate alpha-L-Ara4N + 2,3,2'3'-Tetrakis(3-hydroxytetradecanoyl)-D-glucosaminyl-1,6-beta-D-glucosamine 1,4'-bisphosphate => Lipid IIA. Undecaprenyl phosphate alpha-L-Ara4N + 2,3,2'3'-Tetrakis(3-hydroxytetradecanoyl)-D-glucosaminyl-1,6-beta-D-glucosamine 1,4'-bisphosphate <=> Lipid IIA + di-trans,poly-cis-Undecaprenyl phosphate (R09773, EC 2.4.2.43). Catalysed by 4-amino-4-deoxy-L-arabinose transferase: arnT (QVH39_21815).
- Lipid IIA => Lipid IIB. Palmitoylphosphatidylcholine + Lipid IIA <=> 2-Acyl-sn-glycero-3-phosphocholine + Lipid IIB (R12206, EC 2.3.1.251). Catalysed by lipid IVA palmitoyltransferase: pagP (QVH39_05980).
- 2,3,2'3'-Tetrakis(3-hydroxytetradecanoyl)-D-glucosaminyl-1,6-beta-D-glucosamine 1,4'-bisphosphate => Lipid IVB. Palmitoylphosphatidylcholine + 2,3,2'3'-Tetrakis(3-hydroxytetradecanoyl)-D-glucosaminyl-1,6-beta-D-glucosamine 1,4'-bisphosphate <=> 2-Acyl-sn-glycero-3-phosphocholine + Lipid IVB (R12187, EC 2.3.1.251). Catalysed by lipid IVA palmitoyltransferase: pagP.
- Undecaprenyl phosphate alpha-L-Ara4N + Lipid IVB => Lipid IIB. Undecaprenyl phosphate alpha-L-Ara4N + Lipid IVB <=> Lipid IIB + di-trans,poly-cis-Undecaprenyl phosphate (R12207, EC 2.4.2.43). Catalysed by 4-amino-4-deoxy-L-arabinose transferase: arnT.
- Deacyl-lipid IVA => Deacyl-lipid IVB. Palmitoylphosphatidylcholine + Deacyl-lipid IVA <=> 2-Acyl-sn-glycero-3-phosphocholine + Deacyl-lipid IVB (R12200, EC 2.3.1.251). Catalysed by lipid IVA palmitoyltransferase: pagP.
- KDO2-lipid IVA => (9Z)-Hexadec-9-enoyl-KDO2-lipid IV(A). Hexadecenoyl-[acyl-carrier protein] + KDO2-lipid IVA <=> (9Z)-Hexadec-9-enoyl-KDO2-lipid IV(A) + Acyl-carrier protein (R10906, EC 2.3.1.242). Catalysed by KDO2-lipid IV(A) palmitoleoyltransferase: lpxP (QVH39_16545).
- (9Z)-Hexadec-9-enoyl-KDO2-lipid IV(A) => Palmitoleoyl-myristoyl-KDO2-lipid A. Tetradecanoyl-[acp] + (9Z)-Hexadec-9-enoyl-KDO2-lipid IV(A) <=> Palmitoleoyl-myristoyl-KDO2-lipid A + Acyl-carrier protein (R12197, EC 2.3.1.243). Catalysed by lauroyl-Kdo2-lipid IVA myristoyltransferase: lpxM.
- Undecaprenyl phosphate alpha-L-Ara4N + KDO2-lipid A => alpha-Kdo-(2->4)-alpha-Kdo-(2->6)-[4-P-L-Ara4N]-lipid A. KDO2-lipid A + Undecaprenyl phosphate alpha-L-Ara4N <=> alpha-Kdo-(2->4)-alpha-Kdo-(2->6)-[4-P-L-Ara4N]-lipid A + di-trans,poly-cis-Undecaprenyl phosphate (R09781, EC 2.4.2.43). Catalysed by 4-amino-4-deoxy-L-arabinose transferase: arnT.
- KDO2-lipid A => KDO2-lipid A 1-diphosphate. di-trans,poly-cis-Undecaprenyl diphosphate + KDO2-lipid A <=> di-trans,poly-cis-Undecaprenyl phosphate + KDO2-lipid A 1-diphosphate (R11186, EC 2.7.4.29). Catalysed by Kdo2-lipid A phosphotransferase: QVH39_15780.
- KDO2-lipid A => PEtN-KDO2-lipid A. Phosphatidylethanolamine + KDO2-lipid A <=> 1,2-Diacyl-sn-glycerol + PEtN-KDO2-lipid A (R11204, EC 2.7.8.42). Catalysed by KDO II ethanolaminephosphotransferase: eptB (QVH39_00950).
- KDO2-lipid A => KDO2-lipid A 1-(2-aminoethyl diphosphate). Phosphatidylethanolamine + KDO2-lipid A <=> Diacylglycerol + KDO2-lipid A 1-(2-aminoethyl diphosphate) (R11555, EC 2.7.8.43). Catalysed by lipid A ethanolaminephosphotransferase: eptA.
- KDO2-lipid A 1-(2-aminoethyl diphosphate) => KDO2-lipid A 1,4'-bis(2-aminoethyl diphosphate). Phosphatidylethanolamine + KDO2-lipid A 1-(2-aminoethyl diphosphate) <=> Diacylglycerol + KDO2-lipid A 1,4'-bis(2-aminoethyl diphosphate) (R11557, EC 2.7.8.43). Catalysed by lipid A ethanolaminephosphotransferase: eptA.
- KDO2-lipid A => (S)-2-Hydroxymyristate-modified lipid A. KDO2-lipid A + 2-Oxoglutarate + Oxygen <=> (S)-2-Hydroxymyristate-modified lipid A + Succinate + CO2 (R12210, EC 1.14.11.-). Catalysed by beta-hydroxylase: lpxO (QVH39_01655).
- KDO2-lipid A => C16-KDO2-lipid A. Palmitoylphosphatidylcholine + KDO2-lipid A <=> 2-Acyl-sn-glycero-3-phosphocholine + C16-KDO2-lipid A (R12211, EC 2.3.1.251). Catalysed by lipid IVA palmitoyltransferase: pagP.
- D-Arabinose 5-phosphate => 3-Deoxy-D-manno-octulosonate 8-phosphate. 3-Deoxy-D-manno-octulosonate 8-phosphate + Orthophosphate <=> Phosphoenolpyruvate + D-Arabinose 5-phosphate + H2O (R03254, EC 2.5.1.55). Catalysed by 2-dehydro-3-deoxyphosphooctonate aldolase (KDO 8-P synthase): kdsA (QVH39_13435).
- 3-Deoxy-D-manno-octulosonate 8-phosphate => 3-Deoxy-D-manno-octulosonate. 3-Deoxy-D-manno-octulosonate 8-phosphate + H2O <=> 3-Deoxy-D-manno-octulosonate + Orthophosphate (R03350, EC 3.1.3.45). Catalysed by 3-deoxy-D-manno-octulosonate 8-phosphate phosphatase (KDO 8-P phosphatase): kdsC (QVH39_20635).
- 3-Deoxy-D-manno-octulosonate => CMP-3-deoxy-D-manno-octulosonate. CTP + 3-Deoxy-D-manno-octulosonate <=> Diphosphate + CMP-3-deoxy-D-manno-octulosonate (R03351, EC 2.7.7.38). Catalysed by 3-deoxy-manno-octulosonate cytidylyltransferase (CMP-KDO synthetase): kdsB (QVH39_07540).
- Sedoheptulose 7-phosphate <=> D-glycero-beta-D-manno-Heptose 7-phosphate (R05645, EC 5.3.1.28). Catalysed by D-sedoheptulose 7-phosphate isomerase: lpcA (QVH39_04265).
- D-glycero-beta-D-manno-Heptose 7-phosphate => D-glycero-beta-D-manno-Heptose 1,7-bisphosphate. ATP + D-glycero-beta-D-manno-Heptose 7-phosphate <=> ADP + D-glycero-beta-D-manno-Heptose 1,7-bisphosphate (R05646, EC 2.7.1.167). Catalysed by D-beta-D-heptose 7-phosphate kinase / D-beta-D-heptose 1-phosphate adenosyltransferase: hldE (QVH39_19735).
- D-glycero-beta-D-manno-Heptose 1,7-bisphosphate => D-glycero-beta-D-manno-Heptose 1-phosphate. D-glycero-beta-D-manno-Heptose 1,7-bisphosphate + H2O <=> D-glycero-beta-D-manno-Heptose 1-phosphate + Orthophosphate (R05647, EC 3.1.3.82). Catalysed by D-glycero-D-manno-heptose 1,7-bisphosphate phosphatase: gmhB (QVH39_04130).
- D-glycero-beta-D-manno-Heptose 1-phosphate => ADP-D-glycero-beta-D-manno-heptose. ATP + D-glycero-beta-D-manno-Heptose 1-phosphate <=> Diphosphate + ADP-D-glycero-beta-D-manno-heptose (R05644, EC 2.7.7.70). Catalysed by D-beta-D-heptose 7-phosphate kinase / D-beta-D-heptose 1-phosphate adenosyltransferase: hldE.
- ADP-D-glycero-beta-D-manno-heptose <=> ADP-L-glycero-beta-D-manno-heptose (R05176, EC 5.1.3.20). Catalysed by ADP-L-glycero-D-manno-heptose 6-epimerase: rfaD (QVH39_00555).
- Sedoheptulose 7-phosphate <=> D-glycero-alpha-D-manno-Heptose 7-phosphate (R09769, EC 5.3.1.28). Catalysed by D-sedoheptulose 7-phosphate isomerase: lpcA.
- D-glycero-alpha-D-manno-Heptose 1,7-bisphosphate => D-glycero-alpha-D-manno-Heptose 1-phosphate. D-glycero-alpha-D-manno-Heptose 1,7-bisphosphate + H2O <=> D-glycero-alpha-D-manno-Heptose 1-phosphate + Orthophosphate (R09771, EC 3.1.3.83). Catalysed by D-glycero-D-manno-heptose 1,7-bisphosphate phosphatase: gmhB.
- Octadecanoyl-[acyl-carrier protein] + H. pylori KDO2-lipid IVA <=> Stearoyl-KDO2-lipid IVA + Acyl-carrier protein (R12193, EC 2.3.1.-). Catalysed by Kdo2-lipid IVA lauroyltransferase/acyltransferase: QVH39_08520, QVH39_12325.
- D-Arabinose 5-phosphate <=> D-Ribulose 5-phosphate (R01530, EC 5.3.1.13). Catalysed by arabinose-5-phosphate isomerase: kdsD (QVH39_20630).
- 3-Deoxy-D-manno-octulosonyl-lipid IV(A) + CMP-3-deoxy-D-manno-octulosonate <=> Di[3-deoxy-D-manno-octulosonyl]-lipid IV(A) + CMP (R06285, EC 2.4.99.13). Catalysed by 3-deoxy-D-manno-octulosonic-acid transferase: waaA.

[Other genes on the map]
- rfaC (QVH39_00545): lipopolysaccharide heptosyltransferase RfaC [K02841; EC 2.4.99.23]
- rfaF (QVH39_00550): ADP-heptose--LPS heptosyltransferase RfaF [K02843; EC 2.4.99.24]
- rfaQ (QVH39_00535): putative lipopolysaccharide heptosyltransferase III [K02849; EC 2.4.99.25]
- QVH39_00520: glycosyltransferase [K19354; EC 2.4.1.-]
- QVH39_00530: glycosyltransferase family 4 protein [K02844; EC 2.4.1.-]
- QVH39_00575: O-antigen ligase family protein [K02847; EC 2.4.99.26]

Name of this pathway: Lipopolysaccharide biosynthesis - Enterobacter pseudoroggenkampii
KEGG pathway epu00540
Class: Metabolism > Glycan biosynthesis and metabolism

[Modules complete in this genome]
- KDO2-lipid A biosynthesis, Raetz pathway, LpxL-LpxM type (M00060)
